Organism: Waddlia chondrophila WSU 86-1044, genome GCF_000092785.1 (Chlamydiota); 2 of 6 orthologous groups of one pathway present.

- GdhA, Glutamate dehydrogenase (COG0334; EC 1.4.1.2;EC 1.4.1.4): WCW_RS08210 (WP_013182755.1, 369 aa)
  L-glutamate + NAD(+) + H2O = 2-oxoglutarate + NH4(+) + NADH + H(+); L-glutamate + NADP(+) + H2O = 2-oxoglutarate + NH4(+) + NADPH + H(+)
- GltD, NADPH-dependent glutamate synthase small chain (COG0493; EC 1.4.1.13): WCW_RS09435 (WP_013182996.1, 611 aa)
  2 L-glutamate + NADP(+) = L-glutamine + 2-oxoglutarate + NADPH + H(+)
Not found in this genome: GlnA (COG0174), GltB1 (COG0067), GltB2 (COG0069), GltB3 (COG0070)

Pathway or system: Glutamine biosynthesis.
